Organism: Flavobacterium psychrolimnae. Proteins placed by automatic annotation (unreviewed entries).

Sub-pathway: D-glyceraldehyde 3-phosphate and beta-D-fructose 6-phosphate from D-ribose 5-phosphate and D-xylulose 5-phosphate (non-oxidative stage)
Step 2 of 3: transaldolase (EC 2.2.1.2). Genes: fsa (DR980_10185, A0A366AZ69)
  D-sedoheptulose 7-phosphate + D-glyceraldehyde 3-phosphate = D-erythrose 4-phosphate + beta-D-fructose 6-phosphate [RHEA:17053]

Pathway: pentose phosphate pathway (carbohydrate degradation) in Flavobacterium psychrolimnae.
